One subsystem of model_violacein_fad (27410/group-assignment-2021-group_1_vibrio_natriegens_2021), a genome-scale metabolic model of Vibrio natriegens NBRC 15636 = ATCC 14048 = DSM 759: 3 reactions and 3 genes.
The model file names no subsystems; reactions are grouped by the subsystem or pathway that their identifiers have in BiGG, VMH, KEGG or MetaCyc, so a group may be only a fragment of its pathway.

reaction | equation | compartment | EC | gene rule | PMID
Glycine C acetyltransferase  irreversible | L-2-Amino-3-oxobutanoate + CoA => Acetyl-CoA + Glycine | cytosol | 2.3.1.37 | WP_020333441.1 | -
L-allo-Threonine Aldolase | L-Allo-threonine => Acetaldehyde + Glycine | cytosol | 4.1.2.5 | WP_020333718.1 or WP_020334819.1 | -
Threonine aldolase | L-Threonine => Acetaldehyde + Glycine | cytosol | 4.1.2.5 | WP_020333718.1 or WP_020334819.1 | -

Subsystem: Glycine, serine, alanine, and threonine metabolism